(R)-pantothenate biosynthesis in Mycobacterium adipatum

Class: Cofactor biosynthesis. Proteins placed by automatic annotation (unreviewed entries).

Sub-pathway: (R)-pantoate from 3-methyl-2-oxobutanoate
Step 1 of 2: 3-methyl-2-oxobutanoate hydroxymethyltransferase (EC 2.1.2.11). Genes: panB (A7U43_13400, A0A172ULT8)
  (6R)-5,10-methylene-5,6,7,8-tetrahydrofolate + 3-methyl-2-oxobutanoate + H2O = 2-dehydropantoate + (6S)-5,6,7,8-tetrahydrofolate [RHEA:11824]

Sub-pathway: beta-alanine from L-aspartate
Step 1 of 1: aspartate 1-decarboxylase (EC 4.1.1.11). Genes: panD (A7U43_06370, A0A172UII8)
  L-aspartate + H(+) = beta-alanine + CO2 [RHEA:19497]

Sub-pathway: (R)-pantothenate from (R)-pantoate and beta-alanine
Step 1 of 1: pantoate--beta-alanine ligase (AMP-forming) (EC 6.3.2.1). Genes: panC (A7U43_06365, A0A172UIW3)
  (R)-pantoate + beta-alanine + ATP = (R)-pantothenate + AMP + diphosphate + H(+) [RHEA:10912]
